One subsystem of 2315334.3 (emmamglass/ProbioticsAndWomensHealth), a genome-scale metabolic model of Helicobacter burdigaliensis: 9 reactions and 14 genes.
The model file names no subsystems; reactions are grouped by the subsystem or pathway that their identifiers have in BiGG, VMH, KEGG or MetaCyc, so a group may be only a fragment of its pathway.
The model names genes by KEGG entries, such as nsa:Nitsa_1071. These are probably homologs, not this organism's own genes.

- Succinate + Q <=> QH2 + Fumarate in the cytosol. Complex_II (EC 1.3.5.1), encoded by nsa:Nitsa_1071 or hhe:HH_1813 or ccv:CCV52592_2204 or had:CDV25_00890 or had:CDV25_00885.
- L-Malate <=> H2O + Fumarate in the cytosol. Fumarate Hydratase (EC 4.2.1.2), encoded by had:CDV25_00630 or ccun:CCUN_0058.
- ATP + Pyruvate + H2CO3 => Oxaloacetate + ADP + Phosphate + H+ in the cytosol. Pyruvic Carboxylase (EC 6.4.1.1), encoded by had:CDV25_02905 or had:CDV25_08560.
- NAD + L-Malate <=> NADH + Oxaloacetate + H+ in the cytosol. Malate Dehydrogenase (Nad) (EC 1.1.1.299, 1.1.1.37), encoded by had:CDV25_02115.
- H2O + Acetyl-CoA + Oxaloacetate => CoA + H+ + Citrate in the cytosol. Citrate Synthase (EC 2.3.3.1, 2.3.3.16, 2.3.3.3), encoded by had:CDV25_01720.
- Citrate <=> H2O + cis-Aconitate in the cytosol. Aconitate Hydratase (EC 4.2.1.3, 4.2.1.4), encoded by hyf:DTO96_101282 or had:CDV25_00705.
- cis-Aconitate + H2O <=> Isocitrate in the cytosol. Aconitate Hydratase, Cytoplasmic, Putative / Citrate Hydro-Lyase/Aconitase, Putative (EC 4.2.1.3), encoded by hyf:DTO96_101282 or had:CDV25_00705.
- Isocitrate + NADP <=> NADPH + H+ + Oxalosuccinate in the cytosol. Isocitrate:Nadp+ Oxidoreductase (EC 1.1.1.42), encoded by had:CDV25_06455.
- Oxalosuccinate + H+ => CO2 + 2-Oxoglutarate in the cytosol. IDH (ambiguous) (EC 1.1.1.42, 4.1.1.-), encoded by had:CDV25_06455.

Genes: nsa:Nitsa_1071, hhe:HH_1813, ccv:CCV52592_2204, had:CDV25_00890, had:CDV25_00885, had:CDV25_02905, had:CDV25_08560, had:CDV25_00630, ccun:CCUN_0058, had:CDV25_06455, hyf:DTO96_101282, had:CDV25_00705, had:CDV25_02115, had:CDV25_01720

Subsystem: Citrate cycle (TCA cycle)